MapMan bin: Cytoskeleton organisation > microfilament network > actin polymerisation > Arp2/3 actin polymerization initiation complex > component ArpC2
Species: Glycine max
Database: MapMan bin assignment (MapMan store resource 533)
Identifier: 20.2.2.1.4
Parent bin: Cytoskeleton organisation > microfilament network > actin polymerisation > Arp2/3 actin polymerization initiation complex

Genes assigned to this bin (4):
- LOC100527320 (actin-related protein 2/3 complex subunit 2A)
- glyma.08g264400
- LOC100817997 (actin-related protein 2/3 complex subunit 2B)
- glyma.20g086100
